Organism: [Haemophilus] ducreyi 35000HP. Proteins placed by automatic annotation (unreviewed entries).

Sub-pathway: phenylpyruvate from prephenate
Step 1 of 1: prephenate dehydratase (EC 4.2.1.51); chorismate mutase (EC 5.4.99.5). Genes: pheA (HD_0873, Q7VMU4)
  prephenate + H(+) = 3-phenylpyruvate + CO2 + H2O [RHEA:21648]
  chorismate = prephenate [RHEA:13897]

Pathway: L-phenylalanine biosynthesis (amino-acid biosynthesis) in [Haemophilus] ducreyi 35000HP.
